Regulon: LOC_Os08g06110 targets
Species: Oryza sativa Japonica Group
Database: PlantRegMap

Genes with the motif in their promoter (740):
ChrUn.fgenesh.gene.16, ChrUn.fgenesh.gene.32, ChrUn.fgenesh.gene.44, ChrUn.fgenesh.gene.54, LOC_Os01g01340, LOC_Os01g01484, LOC_Os01g02110, LOC_Os01g02180, LOC_Os01g02540, LOC_Os01g03400, LOC_Os01g04130, LOC_Os01g04490, LOC_Os01g04850, LOC_Os01g04900, LOC_Os01g04950, LOC_Os01g04990, LOC_Os01g05530, LOC_Os01g06060, LOC_Os01g06250, LOC_Os01g06550, LOC_Os01g07400, LOC_Os01g07450, LOC_Os01g08950, LOC_Os01g09730, LOC_Os01g10660,
LOC_Os01g13040, LOC_Os01g13460, LOC_Os01g13570, LOC_Os01g14260, LOC_Os01g15200, LOC_Os01g16350, LOC_Os01g16920, LOC_Os01g18630, LOC_Os01g20190, LOC_Os01g23740, LOC_Os01g24740, LOC_Os01g25130, LOC_Os01g26940, LOC_Os01g27170, LOC_Os01g27990, LOC_Os01g28184, LOC_Os01g28400, LOC_Os01g28474, LOC_Os01g28750, LOC_Os01g29488, LOC_Os01g32430, LOC_Os01g33960, LOC_Os01g35280, LOC_Os01g36000, LOC_Os01g36010,
LOC_Os01g37260, LOC_Os01g38680, LOC_Os01g39200, LOC_Os01g39420, LOC_Os01g39464, LOC_Os01g39510, LOC_Os01g40160, LOC_Os01g40250, LOC_Os01g41230, LOC_Os01g41450, LOC_Os01g42190, LOC_Os01g42600, LOC_Os01g42610, LOC_Os01g43470, LOC_Os01g44380, LOC_Os01g45120, LOC_Os01g46554, LOC_Os01g46640, LOC_Os01g47420, LOC_Os01g48020, LOC_Os01g48840, LOC_Os01g48850, LOC_Os01g49280, LOC_Os01g49310, LOC_Os01g50622,
LOC_Os01g53220, LOC_Os01g55240, LOC_Os01g56510, LOC_Os01g57520, LOC_Os01g58370, LOC_Os01g58950, LOC_Os01g60730, LOC_Os01g61230, LOC_Os01g63410, LOC_Os01g64300, LOC_Os01g64620, LOC_Os01g65130, LOC_Os01g65169, LOC_Os01g65220, LOC_Os01g67960, LOC_Os01g68020, LOC_Os01g68160, LOC_Os01g68440, LOC_Os01g68470, LOC_Os01g71300, LOC_Os01g71540, LOC_Os01g71590, LOC_Os01g72400, LOC_Os01g72530, LOC_Os01g73080,
LOC_Os01g73090, LOC_Os01g73370, LOC_Os01g74020, LOC_Os02g01530, LOC_Os02g02830, LOC_Os02g03670, LOC_Os02g04320, LOC_Os02g05550, LOC_Os02g07020, LOC_Os02g07090, LOC_Os02g07220, LOC_Os02g08390, LOC_Os02g09120, LOC_Os02g09440, LOC_Os02g10040, LOC_Os02g11740, LOC_Os02g11800, LOC_Os02g12390, LOC_Os02g12760, LOC_Os02g14300, LOC_Os02g14874, LOC_Os02g15480, LOC_Os02g15530, LOC_Os02g16070, LOC_Os02g16270,
LOC_Os02g17130, LOC_Os02g18120, LOC_Os02g19330, LOC_Os02g20170, LOC_Os02g20690, LOC_Os02g22240, LOC_Os02g24626, LOC_Os02g28800, LOC_Os02g28820, LOC_Os02g28990, LOC_Os02g30240, LOC_Os02g30530, LOC_Os02g31100, LOC_Os02g31120, LOC_Os02g32950, LOC_Os02g33560, LOC_Os02g33770, LOC_Os02g37800, LOC_Os02g38410, LOC_Os02g38900, LOC_Os02g40330, LOC_Os02g40510, LOC_Os02g41640, LOC_Os02g42400, LOC_Os02g42540,
LOC_Os02g43880, LOC_Os02g43890, LOC_Os02g45100, LOC_Os02g45110, LOC_Os02g46800, LOC_Os02g46990, LOC_Os02g47140, LOC_Os02g47990, LOC_Os02g49050, LOC_Os02g50680, LOC_Os02g53290, LOC_Os02g53620, LOC_Os02g54130, LOC_Os02g54150, LOC_Os02g54960, LOC_Os02g55500, LOC_Os02g57570, LOC_Os02g58670, LOC_Os03g02480, LOC_Os03g02650, LOC_Os03g02770, LOC_Os03g03280, LOC_Os03g04220, LOC_Os03g04800, LOC_Os03g05720,
LOC_Os03g06430, LOC_Os03g06480, LOC_Os03g07710, LOC_Os03g08240, LOC_Os03g10310, LOC_Os03g11734, LOC_Os03g11750, LOC_Os03g14280, LOC_Os03g16750, LOC_Os03g17520, LOC_Os03g17610, LOC_Os03g17920, LOC_Os03g18360, LOC_Os03g19410, LOC_Os03g20010, LOC_Os03g20640, LOC_Os03g20820, LOC_Os03g21140, LOC_Os03g22150, LOC_Os03g24100, LOC_Os03g25920, LOC_Os03g26760, LOC_Os03g26820, LOC_Os03g27003, LOC_Os03g27300,
LOC_Os03g27900, LOC_Os03g27910, LOC_Os03g28990, LOC_Os03g30010, LOC_Os03g32630, LOC_Os03g32920, LOC_Os03g35400, LOC_Os03g36290, LOC_Os03g38560, LOC_Os03g41229, LOC_Os03g42020, LOC_Os03g42420, LOC_Os03g42700, LOC_Os03g42710, LOC_Os03g44230, LOC_Os03g44750, LOC_Os03g45270, LOC_Os03g46340, LOC_Os03g46370, LOC_Os03g46450, LOC_Os03g46770, LOC_Os03g47610, LOC_Os03g48260, LOC_Os03g48550, LOC_Os03g48920,
LOC_Os03g49485, LOC_Os03g51240, LOC_Os03g52258, LOC_Os03g52540, LOC_Os03g52860, LOC_Os03g53020, LOC_Os03g53390, LOC_Os03g53750, LOC_Os03g53760, LOC_Os03g54010, LOC_Os03g55110, LOC_Os03g55440, LOC_Os03g55590, LOC_Os03g55670, LOC_Os03g55930, LOC_Os03g56940, LOC_Os03g57310, LOC_Os03g57490, LOC_Os03g59225, LOC_Os03g59530, LOC_Os03g59870, LOC_Os03g61570, LOC_Os03g61580, LOC_Os03g62000, LOC_Os03g62420,
LOC_Os04g01130, LOC_Os04g02280, LOC_Os04g02300, LOC_Os04g04000, LOC_Os04g04200, LOC_Os04g05104, LOC_Os04g05810, LOC_Os04g08840, LOC_Os04g10460, LOC_Os04g10650, LOC_Os04g11150, LOC_Os04g12080, LOC_Os04g13130, LOC_Os04g13140, LOC_Os04g13300, LOC_Os04g14810, LOC_Os04g16878, LOC_Os04g17490, LOC_Os04g19260, LOC_Os04g20070, LOC_Os04g20090, LOC_Os04g20450, LOC_Os04g21730, LOC_Os04g22660, LOC_Os04g23580,
LOC_Os04g24520, LOC_Os04g24590, LOC_Os04g25784, LOC_Os04g26180, LOC_Os04g27790, LOC_Os04g28040, LOC_Os04g28860, LOC_Os04g29560, LOC_Os04g30550, LOC_Os04g31020, LOC_Os04g31070, LOC_Os04g31320, LOC_Os04g32180, LOC_Os04g32250, LOC_Os04g32260, LOC_Os04g33020, LOC_Os04g33060, LOC_Os04g34030, LOC_Os04g35790, LOC_Os04g38790, LOC_Os04g39320, LOC_Os04g39840, LOC_Os04g41400, LOC_Os04g42470, LOC_Os04g43164,
LOC_Os04g43180, LOC_Os04g43730, LOC_Os04g43922, LOC_Os04g44240, LOC_Os04g46720, LOC_Os04g48520, LOC_Os04g49930, LOC_Os04g50960, LOC_Os04g51060, LOC_Os04g52400, LOC_Os04g52540, LOC_Os04g52730, LOC_Os04g53740, LOC_Os04g54200, LOC_Os04g54210, LOC_Os04g54759, LOC_Os04g55980, LOC_Os04g56000, LOC_Os04g56570, LOC_Os04g56700, LOC_Os04g56890, LOC_Os04g58130, LOC_Os05g01570, LOC_Os05g02130, LOC_Os05g02360,
LOC_Os05g03040, LOC_Os05g03150, LOC_Os05g06510, LOC_Os05g06610, LOC_Os05g06940, LOC_Os05g07840, LOC_Os05g08970, LOC_Os05g09570, LOC_Os05g09630, LOC_Os05g10400, LOC_Os05g10490, LOC_Os05g10860, LOC_Os05g10920, LOC_Os05g11940, LOC_Os05g12040, LOC_Os05g12260, LOC_Os05g12670, LOC_Os05g13830, LOC_Os05g13850, LOC_Os05g14780, LOC_Os05g15020, LOC_Os05g16470, LOC_Os05g16640, LOC_Os05g18560, LOC_Os05g18720,
LOC_Os05g19640, LOC_Os05g21230, LOC_Os05g23740, LOC_Os05g24340, LOC_Os05g24880, LOC_Os05g25090, LOC_Os05g25810, LOC_Os05g27540, LOC_Os05g29040, LOC_Os05g29770, LOC_Os05g32150, LOC_Os05g32160, LOC_Os05g32350, LOC_Os05g36140, LOC_Os05g36186, LOC_Os05g37470, LOC_Os05g37690, LOC_Os05g37900, LOC_Os05g40790, LOC_Os05g41490, LOC_Os05g42140, LOC_Os05g43380, LOC_Os05g43780, LOC_Os05g44470, LOC_Os05g45150,
LOC_Os05g45160, LOC_Os05g47540, LOC_Os05g47545, LOC_Os05g48489, LOC_Os05g48710, LOC_Os05g49470, LOC_Os05g50610, LOC_Os05g50890, LOC_Os05g51580, LOC_Os05g51650, LOC_Os06g01500, LOC_Os06g02000, LOC_Os06g02380, LOC_Os06g02490, LOC_Os06g02530, LOC_Os06g02730, LOC_Os06g03570, LOC_Os06g03760, LOC_Os06g03840, LOC_Os06g04250, LOC_Os06g06400, LOC_Os06g08410, LOC_Os06g09260, LOC_Os06g09430, LOC_Os06g09550,
LOC_Os06g09560, LOC_Os06g09880, LOC_Os06g11190, LOC_Os06g12220, LOC_Os06g12330, LOC_Os06g12800, LOC_Os06g13150, LOC_Os06g14110, LOC_Os06g15310, LOC_Os06g16530, LOC_Os06g17480, LOC_Os06g17880, LOC_Os06g19610, LOC_Os06g21170, LOC_Os06g22030, LOC_Os06g23114, LOC_Os06g23340, LOC_Os06g24160, LOC_Os06g24190, LOC_Os06g25140, LOC_Os06g25320, LOC_Os06g28194, LOC_Os06g29550, LOC_Os06g30630, LOC_Os06g32270,
LOC_Os06g33600, LOC_Os06g34500, LOC_Os06g35010, LOC_Os06g35280, LOC_Os06g39070, LOC_Os06g40110, LOC_Os06g40710, LOC_Os06g41310, LOC_Os06g41990, LOC_Os06g43230, LOC_Os06g46360, LOC_Os06g46880, LOC_Os06g47490, LOC_Os06g47800, LOC_Os07g01114, LOC_Os07g02180, LOC_Os07g02550, LOC_Os07g02730, LOC_Os07g03960, LOC_Os07g04580, LOC_Os07g06175, LOC_Os07g06670, LOC_Os07g07320, LOC_Os07g08500, LOC_Os07g09270,
LOC_Os07g09700, LOC_Os07g09740, LOC_Os07g09830, LOC_Os07g10390, LOC_Os07g11890, LOC_Os07g12020, LOC_Os07g12480, LOC_Os07g13020, LOC_Os07g14160, LOC_Os07g14310, LOC_Os07g14380, LOC_Os07g14410, LOC_Os07g14420, LOC_Os07g14580, LOC_Os07g14890, LOC_Os07g15600, LOC_Os07g18210, LOC_Os07g18230, LOC_Os07g18760, LOC_Os07g22270, LOC_Os07g22494, LOC_Os07g25960, LOC_Os07g25970, LOC_Os07g26000, LOC_Os07g26440,
LOC_Os07g27950, LOC_Os07g28020, LOC_Os07g29090, LOC_Os07g30280, LOC_Os07g30850, LOC_Os07g30970, LOC_Os07g33350, LOC_Os07g33460, LOC_Os07g38230, LOC_Os07g40090, LOC_Os07g41270, LOC_Os07g43570, LOC_Os07g44770, LOC_Os07g44920, LOC_Os07g45910, LOC_Os07g46060, LOC_Os07g47610, LOC_Os07g47720, LOC_Os08g02080, LOC_Os08g04450, LOC_Os08g04520, LOC_Os08g04840, LOC_Os08g05070, LOC_Os08g06478, LOC_Os08g07240,
LOC_Os08g07710, LOC_Os08g08580, LOC_Os08g08990, LOC_Os08g09010, LOC_Os08g10230, LOC_Os08g10710, LOC_Os08g12460, LOC_Os08g12740, LOC_Os08g13080, LOC_Os08g13970, LOC_Os08g15480, LOC_Os08g16559, LOC_Os08g16700, LOC_Os08g16710, LOC_Os08g16740, LOC_Os08g16780, LOC_Os08g17510, LOC_Os08g18894, LOC_Os08g21250, LOC_Os08g22389, LOC_Os08g22830, LOC_Os08g23360, LOC_Os08g23380, LOC_Os08g23754, LOC_Os08g26870,
LOC_Os08g26940, LOC_Os08g28550, LOC_Os08g29100, LOC_Os08g29190, LOC_Os08g31140, LOC_Os08g32650, LOC_Os08g34200, LOC_Os08g35490, LOC_Os08g38790, LOC_Os08g39490, LOC_Os08g39860, LOC_Os08g39920, LOC_Os08g40450, LOC_Os08g40680, LOC_Os08g43640, LOC_Os08g44015, LOC_Os08g44420, LOC_Os08g44860, LOC_Os08g45160, LOC_Os09g02750, LOC_Os09g02870, LOC_Os09g04660, LOC_Os09g07294, LOC_Os09g07330, LOC_Os09g09320,
LOC_Os09g10180, LOC_Os09g12490, LOC_Os09g12580, LOC_Os09g12840, LOC_Os09g13470, LOC_Os09g13510, LOC_Os09g13790, LOC_Os09g15030, LOC_Os09g15440, LOC_Os09g16680, LOC_Os09g19200, LOC_Os09g19460, LOC_Os09g20460, LOC_Os09g20820, LOC_Os09g21490, LOC_Os09g22090, LOC_Os09g22100, LOC_Os09g22470, LOC_Os09g23350, LOC_Os09g24200, LOC_Os09g25380, LOC_Os09g26230, LOC_Os09g26680, LOC_Os09g27400, LOC_Os09g27770,
LOC_Os09g29480, LOC_Os09g29950, LOC_Os09g32030, LOC_Os09g32330, LOC_Os09g32610, LOC_Os09g33590, LOC_Os09g34180, LOC_Os09g35740, LOC_Os09g36590, LOC_Os09g37350, LOC_Os09g37790, LOC_Os10g01440, LOC_Os10g01650, LOC_Os10g01680, LOC_Os10g02240, LOC_Os10g04230, LOC_Os10g04570, LOC_Os10g05130, LOC_Os10g05370, LOC_Os10g08474, LOC_Os10g09630, LOC_Os10g09850, LOC_Os10g10030, LOC_Os10g10280, LOC_Os10g11170,
LOC_Os10g11280, LOC_Os10g14080, LOC_Os10g16680, LOC_Os10g16880, LOC_Os10g18060, LOC_Os10g18070, LOC_Os10g18310, LOC_Os10g18420, LOC_Os10g18430, LOC_Os10g18830, LOC_Os10g19322, LOC_Os10g19902, LOC_Os10g20710, LOC_Os10g21020, LOC_Os10g21216, LOC_Os10g22250, LOC_Os10g24760, LOC_Os10g25290, LOC_Os10g28340, LOC_Os10g29380, LOC_Os10g32400, LOC_Os10g35530, LOC_Os10g35690, LOC_Os10g36000, LOC_Os10g36190,
LOC_Os10g37730, LOC_Os10g38950, LOC_Os10g40880, LOC_Os10g41780, LOC_Os10g42340, LOC_Os10g42830, LOC_Os11g01875, LOC_Os11g02500, LOC_Os11g02700, LOC_Os11g02710, LOC_Os11g03780, LOC_Os11g05840, LOC_Os11g06130, LOC_Os11g06460, LOC_Os11g06490, LOC_Os11g06750, LOC_Os11g06760, LOC_Os11g07200, LOC_Os11g07400, LOC_Os11g09220, LOC_Os11g09478, LOC_Os11g10160, LOC_Os11g12100, LOC_Os11g12270, LOC_Os11g12380,
LOC_Os11g13934, LOC_Os11g13960, LOC_Os11g13970, LOC_Os11g16600, LOC_Os11g20350, LOC_Os11g26700, LOC_Os11g28070, LOC_Os11g28260, LOC_Os11g28370, LOC_Os11g28780, LOC_Os11g29320, LOC_Os11g29330, LOC_Os11g29400, LOC_Os11g30370, LOC_Os11g30660, LOC_Os11g32290, LOC_Os11g32570, LOC_Os11g34390, LOC_Os11g34850, LOC_Os11g35570, LOC_Os11g35762, LOC_Os11g35860, LOC_Os11g35940, LOC_Os11g36780, LOC_Os11g37000,
LOC_Os11g37530, LOC_Os11g38120, LOC_Os11g38330, LOC_Os11g39580, LOC_Os11g40180, LOC_Os11g41840, LOC_Os11g42500, LOC_Os11g43840, LOC_Os11g44560, LOC_Os11g45060, LOC_Os11g45190, LOC_Os11g45899, LOC_Os11g46180, LOC_Os12g01780, LOC_Os12g02440, LOC_Os12g05170, LOC_Os12g05480, LOC_Os12g05950, LOC_Os12g06510, LOC_Os12g07310, LOC_Os12g07980, LOC_Os12g08920, LOC_Os12g09000, LOC_Os12g10890, LOC_Os12g11720,
LOC_Os12g12600, LOC_Os12g13020, LOC_Os12g13120, LOC_Os12g13360, LOC_Os12g13770, LOC_Os12g16290, LOC_Os12g16790, LOC_Os12g17330, LOC_Os12g21560, LOC_Os12g21700, LOC_Os12g21710, LOC_Os12g23320, LOC_Os12g24400, LOC_Os12g25370, LOC_Os12g25510, LOC_Os12g26060, LOC_Os12g26444, LOC_Os12g26750, LOC_Os12g26930, LOC_Os12g27980, LOC_Os12g29890, LOC_Os12g31020, LOC_Os12g31260, LOC_Os12g32374, LOC_Os12g32730,
LOC_Os12g33740, LOC_Os12g33750, LOC_Os12g33962, LOC_Os12g34710, LOC_Os12g35740, LOC_Os12g36640, LOC_Os12g37540, LOC_Os12g37590, LOC_Os12g39540, LOC_Os12g40115, LOC_Os12g40419, LOC_Os12g41220, LOC_Os12g42739, LOC_Os12g43810, LOC_Os12g44170
